Methylglyoxal degradation in Halopseudomonas oceani

Class: Secondary metabolite metabolism. Proteins placed by automatic annotation (unreviewed entries).

Sub-pathway: (R)-lactate from methylglyoxal
Step 1 of 2: lactoylglutathione lyase (EC 4.4.1.5). Genes: gloA (C1949_10160, A0A2P4EV17), gloA (C1949_00605, A0A2P4EZW2)
  (R)-S-lactoylglutathione = methylglyoxal + glutathione [RHEA:19069]
Step 2 of 2: hydroxyacylglutathione hydrolase (EC 3.1.2.6). Genes: gloB (C1949_06710, A0A2P4EXB7)
  an S-(2-hydroxyacyl)glutathione + H2O = a 2-hydroxy carboxylate + glutathione + H(+) [RHEA:21864]
